Pathway: Galactose metabolism - Deinococcus superficialis VB343
KEGG pathway dsj00052
Organism: Deinococcus superficialis VB343 (Prokaryotes > Bacteria > Deinococcota > Deinococcales)
Projected from a reference pathway through KEGG orthologs, so not all of it need apply to this organism.
Only part of this genome's gene assignments is listed here.
Class: Metabolism > Carbohydrate metabolism

[Reactions]
- UDP-alpha-D-galactose <=> UDP-glucose. UDP-glucose <=> UDP-alpha-D-galactose (R00291, EC 5.1.3.2). Catalysed by UDP-glucose 4-epimerase: galE (ACINK0_06175).
- D-Glucose 1-phosphate <=> alpha-D-Glucose 6-phosphate (R00959, EC 5.4.2.2). Catalysed by phosphoglucomutase: pgm (ACINK0_07435).
